Pathway: SNARE interactions in vesicular transport - Hemitrygon akajei (red stingray)
KEGG pathway haka04130
Organism: Hemitrygon akajei (red stingray) (Eukaryotes > Animals > other Vertebrates > Cartilaginous fishes)
Projected from a reference pathway through KEGG orthologs, so not all of it need apply to this organism.
Class: Genetic Information Processing > Folding, sorting and degradation

Interactions and regulation (reference wiring, genes placed by orthology)
140725445 [VAMP2]/140718399 [VAMP3] activates the complex of 140725274 [SNAP23] + 140731786 [STX1A].
vamp4 activates the complex of 140725274 [SNAP23] + 140731786 [STX1A].
vamp4 activates the complex of stx16 + stx6/140740246 [STX6] + vti1a/vti1b.
ykt6 activates the complex of vti1a/vti1b + stx7l.
bet1l/bet1 activates the complex of 140718671 [SEC22] + gosr2 + stx5a/140724061 [STX5].
140718671 [SEC22] activates the complex of 140739420 [SEC20] + use1 + stx18.

Genes
140731786: syntaxin 1A [K04560]
stx11a (140730547): syntaxin 11 [K08487]
stx7l (140733644): syntaxin 7 [K08488]
stx16 (140735916): syntaxin 16 [K08489]
stx5a (140717872): syntaxin 5 [K08490]
140724061: syntaxin 5 [K08490]
stx17 (140732111): syntaxin 17 [K08491]
stx18 (140726359): syntaxin 18 [K08492]
vti1a (140715477): vesicle transport through interaction with t-SNAREs 1 [K08493]
vti1b (140725120): vesicle transport through interaction with t-SNAREs 1 [K08493]
gosr1 (140731695): Golgi SNAP receptor complex member 1 [K08495]
gosr2 (140741051): Golgi SNAP receptor complex member 2 [K08496]
140739420: protein transport protein SEC20 [K08497]
stx6 (140737295): syntaxin 6 [K08498]
140740246: syntaxin 6 [K08498]
bet1l (140729779): blocked early in transport 1 [K08504]
bet1 (140732071): blocked early in transport 1 [K08504]
use1 (140739833): unconventional SNARE in the endoplasmic reticulum protein 1 [K08507]
140725274: synaptosomal-associated protein 23 [K08508]
snap29 (140730880): synaptosomal-associated protein 29 [K08509]
vamp8 (140735528): vesicle-associated membrane protein 8 [K08512]
140738030: vesicle-associated membrane protein 8 [K08512]
vamp4 (140737251): vesicle-associated membrane protein 4 [K08513]
vamp7 (140734407): vesicle-associated membrane protein 7 [K08515]
ykt6 (140735763): synaptobrevin homolog YKT6 [K08516]
140718671: vesicle-trafficking protein SEC22b-like [K08517]
140725445: vesicle-associated membrane protein 2 [K13504]
140718399: vesicle-associated membrane protein 3 [K13505]
